MapMan bin: RNA processing > organelle machinery > RNA modification > C-to-U RNA editing > RNA editing factor (ORRM)
Species: Oryza sativa ssp. indica
Database: MapMan bin assignment (PLAZA 5.0)
Identifier: 16.11.3.3.2
Parent bin: RNA processing > organelle machinery > RNA modification > C-to-U RNA editing

Genes assigned to this bin (5):
OsR498G0102573300.01, OsR498G0204706700.01, OsR498G0714537100.01, OsR498G0815140200.01, OsR498G1221670300.01
